Organism: Hathewaya proteolytica DSM 3090. Proteins placed by automatic annotation (unreviewed entries).

Sub-pathway: L-cysteine from L-serine
Step 1 of 2: serine O-acetyltransferase (EC 2.3.1.30). Genes: SAMN02745248_00009 (A0A1M6J1P6)
  L-serine + acetyl-CoA = O-acetyl-L-serine + CoA [RHEA:24560]
Step 2 of 2: cysteine synthase (EC 2.5.1.47). Genes: SAMN02745248_00932 (A0A1M6M3E6)
  O-acetyl-L-serine + hydrogen sulfide = L-cysteine + acetate [RHEA:14829]

Pathway: L-cysteine biosynthesis (amino-acid biosynthesis) in Hathewaya proteolytica DSM 3090.
